One subsystem of AGORA2 Klebsiella pneumoniae ERR2221297, a genome-scale metabolic model of Klebsiella pneumoniae ERR2221297, version 2.01: 35 reactions and 59 genes.
Reactions are grouped by the subsystem they have in other AGORA2 strains.

1. 6-phospho-beta-glucosidase, EC 3.2.1.86
   H2O + Salicin 6-phosphate => 2-(Hydroxymethyl)phenol + D-Glucose 6-phosphate  (cytoplasm)
   Genes: ERR2221297.contigs.RAST.CDS.3539 or ERR2221297.contigs.RAST.CDS.5417 or ERR2221297.contigs.RAST.CDS.2934 or ERR2221297.contigs.RAST.CDS.4052 or ERR2221297.contigs.RAST.CDS.2658 or ERR2221297.contigs.RAST.CDS.5626 or ERR2221297.contigs.RAST.CDS.1950

2. alpha-D-Glucose 6-phosphate ketol-isomerase, EC 5.3.1.9
   D-Glucose 6-phosphate <=> beta-D-glucose 6-phosphate  (cytoplasm)
   Genes: ERR2221297.contigs.RAST.CDS.3035

3. beta-D-Glucose 6-phosphate ketol-isomerase, EC 5.3.1.9
   beta-D-glucose 6-phosphate <=> D-Fructose 6-phosphate  (cytoplasm)
   Genes: ERR2221297.contigs.RAST.CDS.3035

4. Phosphofructokinase, EC 2.7.1.11
   ATP + D-Fructose 6-phosphate => ADP + D-Fructose 1,6-bisphosphate + H+  (cytoplasm)
   Genes: ERR2221297.contigs.RAST.CDS.5161 or ERR2221297.contigs.RAST.CDS.2132 or ERR2221297.contigs.RAST.CDS.2163

5. Fructose-Bisphosphate Aldolase, EC 4.1.2.13
   D-Fructose 1,6-bisphosphate <=> Dihydroxyacetone phosphate + Glyceraldehyde 3-phosphate  (cytoplasm)
   Genes: ERR2221297.contigs.RAST.CDS.4724 or ERR2221297.contigs.RAST.CDS.3561 or ERR2221297.contigs.RAST.CDS.2963

6. Triose-Phosphate Isomerase, EC 5.3.1.1
   Dihydroxyacetone phosphate <=> Glyceraldehyde 3-phosphate  (cytoplasm)
   Genes: ERR2221297.contigs.RAST.CDS.576 or ERR2221297.contigs.RAST.CDS.2032 or ERR2221297.contigs.RAST.CDS.4200

7. Glyceraldehyde-3-Phosphate Dehydrogenase, EC 1.2.1.12, 1.2.1.59
   Glyceraldehyde 3-phosphate + NAD+ + phosphate <=> 3-Phospho-D-glyceroyl phosphate + H+ + NADH  (cytoplasm)
   Genes: ERR2221297.contigs.RAST.CDS.1542 or ERR2221297.contigs.RAST.CDS.1815

8. Acylphosphatase, EC 3.6.1.7
   3-Phospho-D-glyceroyl phosphate + H2O => 3-Phospho-D-glycerate + H+ + phosphate  (cytoplasm)
   Genes: ERR2221297.contigs.RAST.CDS.2807

9. Phosphoglycerate Kinase, EC 2.7.2.3
   3-Phospho-D-glycerate + ATP <=> 3-Phospho-D-glyceroyl phosphate + ADP  (cytoplasm)
   Genes: ERR2221297.contigs.RAST.CDS.3562

10. Phosphoglycerate Mutase, EC 5.4.2.1, 5.4.2.11, 5.4.2.12
   D-Glycerate 2-phosphate <=> 3-Phospho-D-glycerate  (cytoplasm)
   Genes: ERR2221297.contigs.RAST.CDS.5860 or ERR2221297.contigs.RAST.CDS.2570 or ERR2221297.contigs.RAST.CDS.758 or ERR2221297.contigs.RAST.CDS.4248

11. Fructose-Bisphosphatase, EC 3.1.3.11
   D-Fructose 1,6-bisphosphate + H2O => D-Fructose 6-phosphate + phosphate  (cytoplasm)
   Genes: ERR2221297.contigs.RAST.CDS.4204 or ERR2221297.contigs.RAST.CDS.1152

12. Glucose-6-Phosphate Isomerase, EC 5.3.1.9
   D-Glucose 6-phosphate <=> D-Fructose 6-phosphate  (cytoplasm)
   Genes: ERR2221297.contigs.RAST.CDS.3035

13. Phosphoglucomutase, EC 5.4.2.2, 5.4.2.5, 5.4.2.8
   D-Glucose 1-phosphate <=> D-Glucose 6-phosphate  (cytoplasm)
   Genes: ERR2221297.contigs.RAST.CDS.2524

14. Salicin 6 phosphate glucohydrolase, EC 3.2.1.86
   H2O + Salicin 6-phosphate => 2-(Hydroxymethyl)phenol + beta-D-glucose 6-phosphate  (cytoplasm)
   Genes: ERR2221297.contigs.RAST.CDS.3242 or ERR2221297.contigs.RAST.CDS.3539 or ERR2221297.contigs.RAST.CDS.4052 or ERR2221297.contigs.RAST.CDS.5417 or ERR2221297.contigs.RAST.CDS.2934 or ERR2221297.contigs.RAST.CDS.1950 or ERR2221297.contigs.RAST.CDS.5626 or ERR2221297.contigs.RAST.CDS.2658

15. Arbutin 6-phosphate glucohydrolase, EC 3.2.1.86
   Arbutin 6-phosphate + H2O => D-Glucose 6-phosphate + Hydroquinone  (cytoplasm)
   Genes: ERR2221297.contigs.RAST.CDS.1950 or ERR2221297.contigs.RAST.CDS.5626 or ERR2221297.contigs.RAST.CDS.2658 or ERR2221297.contigs.RAST.CDS.5417 or ERR2221297.contigs.RAST.CDS.2934 or ERR2221297.contigs.RAST.CDS.4052 or ERR2221297.contigs.RAST.CDS.3539

16. Arbutin 6-phosphate glucohydrolase, EC 3.2.1.86
   Arbutin 6-phosphate + H2O => beta-D-glucose 6-phosphate + Hydroquinone  (cytoplasm)
   Genes: ERR2221297.contigs.RAST.CDS.3242 or ERR2221297.contigs.RAST.CDS.1950 or ERR2221297.contigs.RAST.CDS.5626 or ERR2221297.contigs.RAST.CDS.2658 or ERR2221297.contigs.RAST.CDS.5417 or ERR2221297.contigs.RAST.CDS.2934 or ERR2221297.contigs.RAST.CDS.4052 or ERR2221297.contigs.RAST.CDS.3539

17. alcohol dehydrogenase (ethanol), EC 1.1.1.1, 1.1.1.71
   Ethanol + NAD+ <=> Acetaldehyde + H+ + NADH  (cytoplasm)
   Genes: ERR2221297.contigs.RAST.CDS.5804 or ERR2221297.contigs.RAST.CDS.5540 or ERR2221297.contigs.RAST.CDS.5141 or ERR2221297.contigs.RAST.CDS.5358 or ERR2221297.contigs.RAST.CDS.569 or ERR2221297.contigs.RAST.CDS.4348 or ERR2221297.contigs.RAST.CDS.4179

18. Aldehyde Dehydrogenase (Acetaldehyde, NAD), EC 1.2.1.3, 1.2.1.5
   Acetaldehyde + H2O + NAD+ => Acetate + 2 H+ + NADH  (cytoplasm)
   Genes: ERR2221297.contigs.RAST.CDS.453 or ERR2221297.contigs.RAST.CDS.4518 or ERR2221297.contigs.RAST.CDS.4067 or ERR2221297.contigs.RAST.CDS.3179 or ERR2221297.contigs.RAST.CDS.3776

19. Acetyl Coenzyme A Synthetase, EC 6.2.1.1
   Acetate + ATP + CoA => Acetyl-CoA + AMP + Diphosphate  (cytoplasm)
   Genes: ERR2221297.contigs.RAST.CDS.3105

20. pyruvate dehydrogenase (dihydrolipoamide) reversible, EC 2.3.1.12
   S-Acetyldihydrolipoamide + CoA <=> Acetyl-CoA + dihydrolipoamide  (cytoplasm)
   Genes: ERR2221297.contigs.RAST.CDS.1329 or ERR2221297.contigs.RAST.CDS.3721

21. pyruvate dehydrogenase (dihydrolipoamide dehydrogenase), EC 1.8.1.4
   dihydrolipoamide + NAD+ => H+ + lipoamide + NADH  (cytoplasm)
   Genes: ERR2221297.contigs.RAST.CDS.3722

22. Thiamin diphosphate carboxylase
   Acetaldehyde + Thiamine diphosphate <=> Hydroxy ethyl Thiamin diphosphate  (cytoplasm)
   Genes: ERR2221297.contigs.RAST.CDS.3972

23. 6-phospho-beta-glucosidase, EC 3.2.1.86
   6-Phospho-beta-D-glucosyl-(1,4)-D-glucose + H2O => D-Glucose 6-phosphate + D-glucose  (cytoplasm)
   Genes: ERR2221297.contigs.RAST.CDS.5417 or ERR2221297.contigs.RAST.CDS.4052 or ERR2221297.contigs.RAST.CDS.2934 or ERR2221297.contigs.RAST.CDS.5626 or ERR2221297.contigs.RAST.CDS.2658 or ERR2221297.contigs.RAST.CDS.1950 or ERR2221297.contigs.RAST.CDS.3539

24. aldose 1-epimerase (glucose), reversible, EC 5.1.3.3
   beta D-glucose <=> D-glucose  (cytoplasm)
   Genes: ERR2221297.contigs.RAST.CDS.2571

25. Hexokinase (D-Glucose:ATP), EC 2.7.1.1, 2.7.1.2
   ATP + D-glucose => ADP + D-Glucose 6-phosphate + H+  (cytoplasm)
   Genes: ERR2221297.contigs.RAST.CDS.3970 or ERR2221297.contigs.RAST.CDS.2157

26. Enolase, EC 4.2.1.11
   D-Glycerate 2-phosphate <=> H2O + Phosphoenolpyruvate  (cytoplasm)
   Genes: ERR2221297.contigs.RAST.CDS.3315

27. Pyruvate Kinase, EC 2.7.1.40
   ADP + H+ + Phosphoenolpyruvate => ATP + Pyruvate  (cytoplasm)
   Genes: ERR2221297.contigs.RAST.CDS.4952 or ERR2221297.contigs.RAST.CDS.5214

28. L-Lactate Dehydrogenase, EC 1.1.1.27
   L-lactate + NAD+ <=> H+ + NADH + Pyruvate  (cytoplasm)
   Genes: ERR2221297.contigs.RAST.CDS.5204 or ERR2221297.contigs.RAST.CDS.5800 or ERR2221297.contigs.RAST.CDS.4255

29. phosphoenolpyruvate synthase, EC 2.7.9.2
   ATP + H2O + Pyruvate => AMP + 2 H+ + Phosphoenolpyruvate + phosphate  (cytoplasm)
   Genes: ERR2221297.contigs.RAST.CDS.5185

30. fructose-1-phosphate kinase, EC 2.7.1.56
   ATP + D-Fructose 1-phosphate => ADP + D-Fructose 1,6-bisphosphate + H+  (cytoplasm)
   Genes: ERR2221297.contigs.RAST.CDS.2907 and unknown gene

31. Glucose-1-phosphatase, irreversible
   D-Glucose 1-phosphate + H2O => D-glucose + phosphate  (cytoplasm)
   Genes: ERR2221297.contigs.RAST.CDS.2845

32. glucose-1-phosphate adenylyltransferase, EC 2.7.7.27
   ATP + D-Glucose 1-phosphate + H+ => ADP alpha-D-glucoside(2-) + Diphosphate  (cytoplasm)
   Genes: ERR2221297.contigs.RAST.CDS.4429 and unknown gene

33. ATPD-glucose 6-phosphotransferase, EC 2.7.1.1
   ATP + beta D-glucose => ADP + beta-D-glucose 6-phosphate + H+  (cytoplasm)
   Genes: ERR2221297.contigs.RAST.CDS.2157 or ERR2221297.contigs.RAST.CDS.3970

34. Phosphofructokinase, EC 2.7.1.11
   ATP + D-Tagatose 6-phosphate => ADP + H+ + D-Tagatose 1,6-biphosphate  (cytoplasm)
   Genes: (unknown gene and ERR2221297.contigs.RAST.CDS.2907) or ERR2221297.contigs.RAST.CDS.2163 or ERR2221297.contigs.RAST.CDS.2132

35. D-Glyceraldehyde:NAD+ Oxidoreductase Ec:1.2.1.3
   D-Glyceraldehyde + H2O + NAD+ <=> D-glycerate + 2 H+ + NADH  (cytoplasm)
   Genes: ERR2221297.contigs.RAST.CDS.4518 or ERR2221297.contigs.RAST.CDS.3179 or ERR2221297.contigs.RAST.CDS.4067 or ERR2221297.contigs.RAST.CDS.453 or ERR2221297.contigs.RAST.CDS.3776

Genes: ERR2221297.contigs.RAST.CDS.3539, ERR2221297.contigs.RAST.CDS.5417, ERR2221297.contigs.RAST.CDS.2934, ERR2221297.contigs.RAST.CDS.4052, ERR2221297.contigs.RAST.CDS.2658, ERR2221297.contigs.RAST.CDS.5626, ERR2221297.contigs.RAST.CDS.1950, ERR2221297.contigs.RAST.CDS.3242, ERR2221297.contigs.RAST.CDS.3105, ERR2221297.contigs.RAST.CDS.2807, ERR2221297.contigs.RAST.CDS.5804, ERR2221297.contigs.RAST.CDS.5540, ERR2221297.contigs.RAST.CDS.5141, ERR2221297.contigs.RAST.CDS.5358, ERR2221297.contigs.RAST.CDS.569, ERR2221297.contigs.RAST.CDS.4348, ERR2221297.contigs.RAST.CDS.4179, ERR2221297.contigs.RAST.CDS.453, ERR2221297.contigs.RAST.CDS.4518, ERR2221297.contigs.RAST.CDS.4067, ERR2221297.contigs.RAST.CDS.3179, ERR2221297.contigs.RAST.CDS.3776, ERR2221297.contigs.RAST.CDS.3315, ERR2221297.contigs.RAST.CDS.4724, ERR2221297.contigs.RAST.CDS.3561, ERR2221297.contigs.RAST.CDS.2963, ERR2221297.contigs.RAST.CDS.4204, ERR2221297.contigs.RAST.CDS.1152, ERR2221297.contigs.RAST.CDS.2907, ERR2221297.contigs.RAST.CDS.2845, ERR2221297.contigs.RAST.CDS.3035, ERR2221297.contigs.RAST.CDS.2571, ERR2221297.contigs.RAST.CDS.1542, ERR2221297.contigs.RAST.CDS.1815, ERR2221297.contigs.RAST.CDS.4429, ERR2221297.contigs.RAST.CDS.3970, ERR2221297.contigs.RAST.CDS.2157, ERR2221297.contigs.RAST.CDS.5204, ERR2221297.contigs.RAST.CDS.5800, ERR2221297.contigs.RAST.CDS.4255, ERR2221297.contigs.RAST.CDS.1329, ERR2221297.contigs.RAST.CDS.3721, ERR2221297.contigs.RAST.CDS.3722, ERR2221297.contigs.RAST.CDS.5161, ERR2221297.contigs.RAST.CDS.2132, ERR2221297.contigs.RAST.CDS.2163, ERR2221297.contigs.RAST.CDS.3562, ERR2221297.contigs.RAST.CDS.5860, ERR2221297.contigs.RAST.CDS.2570, ERR2221297.contigs.RAST.CDS.758, ERR2221297.contigs.RAST.CDS.4248, ERR2221297.contigs.RAST.CDS.2524, ERR2221297.contigs.RAST.CDS.5185, ERR2221297.contigs.RAST.CDS.4952, ERR2221297.contigs.RAST.CDS.5214, ERR2221297.contigs.RAST.CDS.3972, ERR2221297.contigs.RAST.CDS.576, ERR2221297.contigs.RAST.CDS.2032, ERR2221297.contigs.RAST.CDS.4200

Subsystem: Glycolysis/gluconeogenesis